One subsystem of EMBL GEMs Nereida ignava CECT 5292, a genome-scale metabolic model of Nereida ignava CECT 5292: 4 reactions and 8 genes.
The model file names no subsystems; reactions are grouped by the subsystem or pathway that their identifiers have in BiGG, VMH, KEGG or MetaCyc, so a group may be only a fragment of its pathway.

- L-Alanine <=> D-Alanine in the cytosol. Alanine racemase (EC 5.1.1.1), encoded by WP_048597985.1.
- D-Alanine + FAD + H2O => FADH2 + Ammonium + Pyruvate in the cytosol. D-Amino acid dehydrogenase (EC 1.4.99.1), encoded by WP_048598744.1.
- L-Aspartate + ATP + L-Glutamine + H2O => AMP + L-Asparagine + L-Glutamate + H+ + Diphosphate in the cytosol. Asparagine synthase (glutamine-hydrolysing) (EC 6.3.5.4), encoded by WP_048599749.1.
- 2-Oxoglutarate + L-Aspartate <=> L-Glutamate + Oxaloacetate in the cytosol. Aspartate transaminase (EC 2.6.1.1), encoded by WP_048597349.1 or WP_048597392.1 or WP_048597754.1 or WP_048598414.1 or WP_048599133.1.

Subsystem: Alanine and Aspartate Metabolism